One subsystem of AGORA2 Enterobacter cloacae ERR2221194, a genome-scale metabolic model of Enterobacter cloacae ERR2221194, version 2.01: 67 reactions and 41 genes.

1. 2,3-Cyclic UMP 3-nucleotidohydrolase, EC 3.1.4.16
   2,3-cyclic UMP(1-) + H2O -> 3-UMP(2-) + H+  (cytosol)
   Genes: ERR2221194.contigs.RAST.CDS.3344

2. 2,3-Cyclic CMP 3-nucleotidohydrolase, EC 3.1.4.16
   2,3-Cyclic CMP + H2O -> 3-cmp + H+  (cytosol)
   Genes: ERR2221194.contigs.RAST.CDS.3344

3. 2,3-Cyclic AMP 3-nucleotidohydrolase, EC 3.1.4.16
   2,3-Cyclic AMP + H2O -> 3-AMP(2-) + H+  (cytosol)
   Genes: ERR2221194.contigs.RAST.CDS.3344

4. 2,3-Cyclic GMP 3-nucleotidohydrolase, EC 3.1.4.16
   2,3-Cyclic GMP + H2O -> 3-GMP + H+  (cytosol)
   Genes: ERR2221194.contigs.RAST.CDS.3344

5. Adenylate Kinase, EC 2.7.4.3
   AMP + ATP <-> 2 ADP  (cytosol)
   Genes: ERR2221194.contigs.RAST.CDS.4125

6. adenylate kinase (Inorganic triphosphate), EC 2.7.4.3
   AMP + triphosphate(5-) <-> ADP + Diphosphate  (cytosol)
   Genes: ERR2221194.contigs.RAST.CDS.4125

7. Adenylate Cyclase, EC 4.6.1.1
   ATP -> 3,5-cyclic AMP(1-) + Diphosphate  (cytosol)
   Genes: (ERR2221194.contigs.RAST.CDS.1655 or ERR2221194.contigs.RAST.CDS.2197) or (ERR2221194.contigs.RAST.CDS.2197 or ERR2221194.contigs.RAST.CDS.1655)

8. ADPribose Diphosphatase, EC 3.6.1.13
   ADPribose + H2O -> AMP + 2 H+ + alpha-D-Ribose 5-phosphate  (cytosol)
   Genes: ERR2221194.contigs.RAST.CDS.2211

9. AMP nucleosidase, EC 3.2.2.4
   AMP + H2O -> Adenine + alpha-D-Ribose 5-phosphate  (cytosol)
   Genes: ERR2221194.contigs.RAST.CDS.161

10. Purine-Nucleoside Phosphorylase (Adenosine), EC 2.4.2.1
   Adenosine + phosphate <-> Adenine + alpha-D-Ribose 1-phosphate  (cytosol)
   Genes: ERR2221194.contigs.RAST.CDS.3173

11. Purine-Nucleoside Phosphorylase (Xanthosine), EC 2.4.2.-, 2.4.2.1
   phosphate + xanthosine <-> alpha-D-Ribose 1-phosphate + Xanthine  (cytosol)
   Genes: ERR2221194.contigs.RAST.CDS.3173

12. Ap4A hydrolase, EC 3.6.1.41
   P(1),P(4)-bis(5-adenosyl) tetraphosphate(4-) + H2O -> 2 ADP + 2 H+  (cytosol)
   Genes: ERR2221194.contigs.RAST.CDS.3114

13. 3, 5-Bisphosphate Nucleotidase, EC 3.1.3.7, 3.1.3.97
   H2O + adenosine 3,5-bismonophosphate(4-) -> AMP + phosphate  (cytosol)
   Genes: ERR2221194.contigs.RAST.CDS.3343

14. ATPcytidine 5-Phosphotransferase, EC 2.7.1.213, 2.7.1.48
   ATP + Cytidine -> ADP + CMP + H+  (cytosol)
   Genes: ERR2221194.contigs.RAST.CDS.2111

15. cytidine kinase (GTP), EC 2.7.1.213, 2.7.1.48
   Cytidine + GTP -> CMP + GDP + H+  (cytosol)
   Genes: ERR2221194.contigs.RAST.CDS.2111

16. Cytidylate Kinase (CMP), EC 2.7.4.14, 2.7.4.25
   ATP + CMP <-> ADP + CDP  (cytosol)
   Genes: ERR2221194.contigs.RAST.CDS.2497

17. Nucleoside-Diphosphate Kinase (ATP:CDP), EC 2.7.4.6
   ATP + CDP <-> ADP + CTP  (cytosol)
   Genes: ERR2221194.contigs.RAST.CDS.3744

18. dCTP deaminase, EC 3.5.4.13
   CTP + H2O + H+ -> Ammonium + UTP  (cytosol)
   Genes: ERR2221194.contigs.RAST.CDS.2112

19. CTP Synthase (NH3), EC 6.3.4.2
   ATP + Ammonium + UTP -> ADP + CTP + 2 H+ + phosphate  (cytosol)
   Genes: ERR2221194.contigs.RAST.CDS.629 or ERR2221194.contigs.RAST.CDS.2287

20. ribonucleoside-triphosphate reductase (CTP), EC 1.17.4.2
   CTP + Reduced thioredoxin -> dCTP + H2O + Oxidized thioredoxin  (cytosol)
   Genes: ERR2221194.contigs.RAST.CDS.3306

21. dCTP deaminase, EC 3.5.4.13
   dCTP + H2O + H+ -> dUTP + Ammonium  (cytosol)
   Genes: ERR2221194.contigs.RAST.CDS.2112

22. Nucleoside-Diphosphate Kinase (ATP:dUDP), EC 2.7.4.6
   ATP + dUDP <-> ADP + dUTP  (cytosol)
   Genes: ERR2221194.contigs.RAST.CDS.3744

23. Nucleoside-Diphosphate Kinase (ATP:dCDP), EC 2.7.4.6
   ATP + dCDP <-> ADP + dCTP  (cytosol)
   Genes: ERR2221194.contigs.RAST.CDS.3744

24. UTPcytidine 5-phosphotransferase, EC 2.7.1.48
   Cytidine + UTP -> CMP + H+ + UDP  (cytosol)
   Genes: ERR2221194.contigs.RAST.CDS.2111

25. Nucleoside-Diphosphate Kinase (ATP:UDP), EC 2.7.4.6
   ATP + UDP <-> ADP + UTP  (cytosol)
   Genes: ERR2221194.contigs.RAST.CDS.3744

26. ribonucleoside-triphosphate reductase (UTP), EC 1.17.4.2
   Reduced thioredoxin + UTP -> dUTP + H2O + Oxidized thioredoxin  (cytosol)
   Genes: ERR2221194.contigs.RAST.CDS.3306

27. Ribonucleoside-Diphosphate Reductase (CDP), EC 1.17.4.1
   CDP + Reduced thioredoxin -> dCDP + H2O + Oxidized thioredoxin  (cytosol)
   Genes: ERR2221194.contigs.RAST.CDS.3541 or (ERR2221194.contigs.RAST.CDS.836 and ERR2221194.contigs.RAST.CDS.834 and ERR2221194.contigs.RAST.CDS.835) or ERR2221194.contigs.RAST.CDS.3540

28. Cytidylate Kinase (dCMP), EC 2.7.4.13, 2.7.4.14, 2.7.4.25
   ATP + dCMP <-> ADP + dCDP  (cytosol)
   Genes: ERR2221194.contigs.RAST.CDS.2497

29. Deoxyguanylate Kinase (dGMP:ATP), EC 2.7.4.12, 2.7.4.13, 2.7.4.8
   ATP + dGMP <-> ADP + dGDP  (cytosol)
   Genes: ERR2221194.contigs.RAST.CDS.1560 or ERR2221194.contigs.RAST.CDS.1727

30. Nucleoside-Diphosphate Kinase (ATP:dGDP), EC 2.7.4.6
   ATP + dGDP <-> ADP + dGTP  (cytosol)
   Genes: ERR2221194.contigs.RAST.CDS.3744

31. Deoxyuridine Kinase (ATP:Deoxyuridine), EC 2.7.1.145, 2.7.1.21
   ATP + Deoxyuridine -> ADP + dUMP + H+  (cytosol)
   Genes: ERR2221194.contigs.RAST.CDS.3797

32. Thymidylate Synthase, EC 2.1.1.45
   dUMP + 5,10-Methylenetetrahydrofolate -> 7,8-Dihydrofolate + dTMP  (cytosol)
   Genes: ERR2221194.contigs.RAST.CDS.1276

33. DTMP Kinase, EC 2.7.4.12, 2.7.4.13, 2.7.4.9
   ATP + dTMP -> ADP + dTDP  (cytosol)
   Genes: ERR2221194.contigs.RAST.CDS.2334

34. Nucleoside-Diphosphate Kinase (ATP:dTDP), EC 2.7.4.6
   ATP + dTDP <-> ADP + dTTP  (cytosol)
   Genes: ERR2221194.contigs.RAST.CDS.3744

35. Deoxyuridine Phosphorylase, EC 2.4.2.1, 2.4.2.2, 2.4.2.3, 2.4.2.4
   Deoxyuridine + phosphate <-> 2-Deoxy-D-ribose 1-phosphate + uracil  (cytosol)
   Genes: ERR2221194.contigs.RAST.CDS.3173

36. guanosine-5-triphosphate,3-diphosphate diphosphatase, EC 3.6.1.40
   Guanosine 3-diphosphate 5-triphosphate + H2O -> H+ + phosphate + Guanosine 3,5-bis(diphosphate)  (cytosol)
   Genes: ERR2221194.contigs.RAST.CDS.1676

37. guanosine-3,5-bis(diphosphate) 3-diphosphatase, EC 3.1.7.2
   H2O + Guanosine 3,5-bis(diphosphate) -> GDP + Diphosphate  (cytosol)
   Genes: ERR2221194.contigs.RAST.CDS.631 or ERR2221194.contigs.RAST.CDS.1729

38. Inosine hydrolase, EC 3.2.2.8
   H2O + Inosine -> Hypoxanthine + D-ribose  (cytosol)
   Genes: ERR2221194.contigs.RAST.CDS.2758

39. Nucleoside-Diphosphate Kinase (ATP:GDP), EC 2.7.4.6
   ATP + GDP <-> ADP + GTP  (cytosol)
   Genes: ERR2221194.contigs.RAST.CDS.3744

40. 5-Nucleotidase (dAMP), EC 3.1.3.5, 3.1.3.89
   dAMP(2-) + H2O -> 2-deoxyadenosine + phosphate  (cytosol)
   Genes: ERR2221194.contigs.RAST.CDS.35 or ERR2221194.contigs.RAST.CDS.4130 or ERR2221194.contigs.RAST.CDS.778

41. Deoxyadenosine Deaminase, EC 3.5.4.4
   2-deoxyadenosine + H2O + H+ -> Deoxyinosine + Ammonium  (cytosol)
   Genes: ERR2221194.contigs.RAST.CDS.923

42. 5-Nucleotidase (AMP), EC 3.1.3.5
   AMP + H2O -> Adenosine + phosphate  (cytosol)
   Genes: ERR2221194.contigs.RAST.CDS.778 or ERR2221194.contigs.RAST.CDS.4130 or ERR2221194.contigs.RAST.CDS.35

43. 5-Nucleotidase (dGMP), EC 3.1.3.5, 3.1.3.89
   dGMP + H2O -> Deoxyguanosine + phosphate  (cytosol)
   Genes: ERR2221194.contigs.RAST.CDS.35 or ERR2221194.contigs.RAST.CDS.4130 or ERR2221194.contigs.RAST.CDS.778

44. Ribonucleoside-Diphosphate Reductase (ADP), EC 1.17.4.1
   ADP + Reduced thioredoxin -> dADP + H2O + Oxidized thioredoxin  (cytosol)
   Genes: ERR2221194.contigs.RAST.CDS.3541 or (ERR2221194.contigs.RAST.CDS.835 and ERR2221194.contigs.RAST.CDS.836 and ERR2221194.contigs.RAST.CDS.834) or ERR2221194.contigs.RAST.CDS.3540

45. guanylate kinase (GMPdATP), EC 2.7.4.8
   dATP + GMP <-> dADP + GDP  (cytosol)
   Genes: ERR2221194.contigs.RAST.CDS.1560 or ERR2221194.contigs.RAST.CDS.1727

46. Nucleoside-Diphosphate Kinase (ATP:dADP), EC 2.7.4.6
   ATP + dADP <-> ADP + dATP  (cytosol)
   Genes: ERR2221194.contigs.RAST.CDS.3744

47. ATP:AMP Phosphotransferase Ec:2.7.4.11
   ATP + dAMP(2-) <-> ADP + dADP  (cytosol)
   Genes: ERR2221194.contigs.RAST.CDS.4125

48. Ribonucleoside-Diphosphate Reductase (GDP), EC 1.17.4.1
   GDP + Reduced thioredoxin -> dGDP + H2O + Oxidized thioredoxin  (cytosol)
   Genes: ERR2221194.contigs.RAST.CDS.3541 or (ERR2221194.contigs.RAST.CDS.835 and ERR2221194.contigs.RAST.CDS.836 and ERR2221194.contigs.RAST.CDS.834) or ERR2221194.contigs.RAST.CDS.3540

49. Ribonucleoside-Diphosphate Reductase (UDP), EC 1.17.4.1
   Reduced thioredoxin + UDP -> dUDP + H2O + Oxidized thioredoxin  (cytosol)
   Genes: ERR2221194.contigs.RAST.CDS.3541 or (ERR2221194.contigs.RAST.CDS.834 and ERR2221194.contigs.RAST.CDS.836 and ERR2221194.contigs.RAST.CDS.835) or ERR2221194.contigs.RAST.CDS.3540

50. ribonucleoside-triphosphate reductase (ATP), EC 1.17.4.2
   ATP + Reduced thioredoxin -> dATP + H2O + Oxidized thioredoxin  (cytosol)
   Genes: ERR2221194.contigs.RAST.CDS.3306

51. ribonucleoside-triphosphate reductase (GTP), EC 1.17.4.2
   GTP + Reduced thioredoxin -> dGTP + H2O + Oxidized thioredoxin  (cytosol)
   Genes: ERR2221194.contigs.RAST.CDS.3306

52. Sulfate Adenylyltransferase, EC 2.7.7.4
   ATP + H+ + sulfate -> 5-adenylyl sulfate(2-) + Diphosphate  (cytosol)
   Genes: ERR2221194.contigs.RAST.CDS.614 or ERR2221194.contigs.RAST.CDS.613

53. Adenylyl-Sulfate Kinase, EC 2.7.1.25
   5-adenylyl sulfate(2-) + ATP -> ADP + H+ + Phosphoadenosine phosphosulfate  (cytosol)
   Genes: ERR2221194.contigs.RAST.CDS.612

54. Thymidine Kinase (ATP:Thymidine), EC 2.7.1.145, 2.7.1.21
   ATP + Thymidine -> ADP + dTMP + H+  (cytosol)
   Genes: ERR2221194.contigs.RAST.CDS.3797

55. UMP Kinase, EC 2.7.4.14, 2.7.4.22, 2.7.4.4
   ATP + UMP <-> ADP + UDP  (cytosol)

56. Adenylosuccinate Synthase, EC 6.3.4.4
   L-aspartate + GTP + IMP -> N6-(1,2-Dicarboxyethyl)-AMP + GDP + 2 H+ + phosphate  (cytosol)
   Genes: ERR2221194.contigs.RAST.CDS.3377

57. ITPcytidine 5-phosphotransferase, EC 2.7.4.14
   Cytidine + ITP(3-) -> CMP + H+ + IDP(3-)  (cytosol)
   Genes: ERR2221194.contigs.RAST.CDS.2497

58. Nucleoside-Diphosphate Kinase (ATP:IDP), EC 2.7.4.6
   ATP + IDP(3-) <-> ADP + ITP(3-)  (cytosol)
   Genes: ERR2221194.contigs.RAST.CDS.3744

59. Guanylate Kinase (GMP:ATP), EC 2.7.4.8
   ATP + GMP <-> ADP + GDP  (cytosol)
   Genes: ERR2221194.contigs.RAST.CDS.1727 or ERR2221194.contigs.RAST.CDS.1560

60. GMP Reductase, EC 1.7.1.7
   GMP + 2 H+ + NADPH -> IMP + NADP+ + Ammonium  (cytosol)
   Genes: ERR2221194.contigs.RAST.CDS.3061

61. IMP Dehydrogenase, EC 1.1.1.205
   H2O + IMP + NAD+ -> H+ + NADH + Xanthosine 5-phosphate  (cytosol)
   Genes: ERR2221194.contigs.RAST.CDS.3730

62. GMP Synthase, EC 6.3.5.2
   ATP + L-glutamine + H2O + Xanthosine 5-phosphate -> AMP + L-glutamate + GMP + 2 H+ + Diphosphate  (cytosol)

63. 5-Nucleotidase (GMP), EC 3.1.3.5
   GMP + H2O -> Guanosine + phosphate  (cytosol)
   Genes: ERR2221194.contigs.RAST.CDS.35 or ERR2221194.contigs.RAST.CDS.4130 or ERR2221194.contigs.RAST.CDS.778

64. Guanosine ribohydrolase, EC 3.2.2.1
   Guanosine + H2O -> Guanine + D-ribose  (cytosol)
   Genes: ERR2221194.contigs.RAST.CDS.2758

65. guanosine kinase, EC 2.7.1.73
   ATP + Guanosine -> ADP + GMP + H+  (cytosol)
   Genes: ERR2221194.contigs.RAST.CDS.4127

66. 5-Nucleotidase (XMP), EC 3.1.3.5
   H2O + Xanthosine 5-phosphate -> phosphate + xanthosine  (cytosol)
   Genes: ERR2221194.contigs.RAST.CDS.35 or ERR2221194.contigs.RAST.CDS.778 or ERR2221194.contigs.RAST.CDS.4130

67. Xanthosine hydrolase, EC 3.2.2.8
   H2O + xanthosine -> D-ribose + Xanthine  (cytosol)
   Genes: ERR2221194.contigs.RAST.CDS.2758

Subsystem: Nucleotide interconversion